DNA Double Strand Break Response

Organism: Danio rerio
Source: Reactome R-DRE-5693606; GO: double-strand break repair (GO:0006302)

Inferred computationally, by protein orthology, from the curated human pathway; names of forms and residue numbers follow that pathway's proteins.

Part of: DNA Double-Strand Break Repair
Contains the pathways:
- Sensing of DNA Double Strand Breaks (followed by: Recruitment and ATM-mediated phosphorylation of repair and signaling proteins at DNA double strand breaks)
- Recruitment and ATM-mediated phosphorylation of repair and signaling proteins at DNA double strand breaks

Evidence (PubMed): 20965415

Participating genes (sub-pathways included) (45): A0A0G2L1H1, A0A0N4SUD2, A0A8N7T6W3, F8W2F9, R4GE15, abraxas1, atm, babam1, babam2, baz1b, eya2, eya3, h2af1al, hist2h2l, hist2h3ca1, kat5a, kdm4ab, kdm4b, kpna2, mapk8b, mre11a, nbn, nsd2, pias4a, ppp5c, rad50, rnf168, rnf8, rps27a, si:ch1073-159d7.2, si:dkey-23a13.22, si:dkey-261m9.19, si:dkey-261m9.6, smarca5, sumo1, tp53, uba52, ubc, ube2ib, ube2na, ube2nb, ube2v2, zgc:173585, zgc:173587, zgc:194989